N(7)-methylguanine-tRNA biosynthesis in Rhizobium sophorae

Class: tRNA modification. Proteins placed by automatic annotation (unreviewed entries).

Member: tRNA (guanine(46)-N(7))-methyltransferase (EC 2.1.1.33). Genes: trmB (G9X64_17340, A0A7Y3S6Y0)
  guanosine(46) in tRNA + S-adenosyl-L-methionine = N(7)-methylguanosine(46) in tRNA + S-adenosyl-L-homocysteine [RHEA:42708]
